1389922.10 (emmamglass/ProbioticsAndWomensHealth): C5-Branched dibasic acid metabolism
Organism: Achromobacter mucicolens
6 reactions and 23 genes.
The model file names no subsystems; reactions are grouped by the subsystem or pathway that their identifiers have in BiGG, VMH, KEGG or MetaCyc, so a group may be only a fragment of its pathway.
Gene identifiers with a prefix, such as cag:Cagg_1330, appear to be sequence matches in KEGG and can belong to other species.

1. Succinyl-CoA:citramalate CoA-transferase, EC 2.8.3.7
   S-Citramalate + Succinyl-CoA ⇌ L-Citramalyl-CoA + Succinate  (cytosol)
   Genes: cag:Cagg_1330 or kus:B9G99_08665 or cag:Cagg_1331 or rme:Rmet_3809 or llg:44548918_02119 or rrs:RoseRS_4175 or strd:NI25_23140 or achb:DVB37_04000 or fri:FraEuI1c_4803 or ssyi:EKG83_06775 or boh:AKI39_05275 or slau:SLA_0538 or sdv:BN159_6844 or kma:B9H00_06165 or maru:FIU81_05545 or buu:WS70_10455 or pgv:SL003B_0528

2. Succinyl-CoA:citramalate CoA-transferase, EC 2.8.3.20, 2.8.3.7
   Succinyl-CoA + Itaconate ⇌ Succinate + Itaconyl-CoA  (cytosol)
   Genes: kus:B9G99_08665 or rme:Rmet_3809 or llg:44548918_02119 or strd:NI25_23140 or achb:DVB37_04000 or fri:FraEuI1c_4803 or ssyi:EKG83_06775 or boh:AKI39_05275 or slau:SLA_0538 or sdv:BN159_6844 or kma:B9H00_06165 or maru:FIU81_05545 or buu:WS70_10455 or pgv:SL003B_0528

3. Itaconate--CoA ligase (ADP-forming), EC 6.2.1.5
   Itaconate + ATP + CoA ⇌ Itaconyl-CoA + ADP + Phosphate  (cytosol)
   Genes: axo:NH44784_002221 or ais:BUW96_00090

4. (3S)-Citramalyl-Coa Hydro-Lyase (Itaconyl-Coa-Forming), EC 4.2.1.56
   L-Citramalyl-CoA ⇌ H2O + Itaconyl-CoA  (cytosol)
   Genes: msy:MS53_0536 or ais:BUW96_21195

5. (3S)-Citramalyl-Coa Pyruvate-Lyase (Acetyl-Coa-Forming), EC 4.1.3.24, 4.1.3.25
   L-Citramalyl-CoA ⇌ Pyruvate + Acetyl-CoA  (cytosol)
   Genes: asw:CVS48_01850

6. cis-Aconitate carboxy-lyase, EC 4.1.1.6
   H+ + cis-Aconitate → Itaconate + CO2  (cytosol)
   Genes: frp:AX769_07395

Genes: cag:Cagg_1330, kus:B9G99_08665, cag:Cagg_1331, rme:Rmet_3809, llg:44548918_02119, rrs:RoseRS_4175, strd:NI25_23140, achb:DVB37_04000, fri:FraEuI1c_4803, ssyi:EKG83_06775, boh:AKI39_05275, slau:SLA_0538, sdv:BN159_6844, kma:B9H00_06165, maru:FIU81_05545, buu:WS70_10455, pgv:SL003B_0528, axo:NH44784_002221, ais:BUW96_00090, msy:MS53_0536, ais:BUW96_21195, asw:CVS48_01850, frp:AX769_07395